4 hydroxyphenylacetate catabolism in Deinococcus radiodurans R1
Subsystem of EMBL GEMs Deinococcus radiodurans R1, a genome-scale metabolic model of Deinococcus radiodurans R1. It holds 8 reactions and 7 genes.
The model file names no subsystems; reactions are grouped by the subsystem or pathway that their identifiers have in BiGG, VMH, KEGG or MetaCyc, so a group may be only a fragment of its pathway.

reaction | equation | compartment | EC | gene rule | PMID
4 hydroxyphenylacetate 3 monooxygenase FADH2 | FADH2 + O2 + 4-Hydroxyphenylacetate => FAD + H2O + 3-4-Dihydroxyphenylacetate | cytosol | 1.14.14.9 | NP_285495.1 or NP_285546.1 | -
3 4 dihydroxyphenylacetate 2 3 dioxygenase | O2 + 3-4-Dihydroxyphenylacetate => H+ + 2-Hydroxy-5-carboxymethylmuconate-Semialdehyde | cytosol | 1.13.11.15 | - | -
4 carboxy 2 hydroxymuconate 6 semialdehyde dehydrogenase | H2O + NAD+ + 2-Hydroxy-5-carboxymethylmuconate-Semialdehyde => 2 H+ + NADH + 5-Carboxymethyl-2-hydroxymuconate | cytosol | 1.2.1.60 | NP_285543.1 | -
5 carboxymethyl 2 hydroxymuconate delta isomerase | 5-Carboxymethyl-2-hydroxymuconate => 5-Carboxy-2-oxohept-3-enedioate | cytosol | 5.3.3.10 | NP_285550.1 | -
5 carboxy 2 oxohept 3 enedioate decarboxylation | H+ + 5-Carboxy-2-oxohept-3-enedioate => CO2 + 2-Hydroxyhepta-2-4-dienedioate | cytosol | - | NP_285549.1 | -
2hh24dd hydratase | H2O + 2-Hydroxyhepta-2-4-dienedioate => 4-Hydroxy-2-ketopimelate | cytosol | - | NP_285446.1 | -
4h2kpi Lyase | 4-Hydroxy-2-ketopimelate => Pyruvate + Succinic semialdehyde | cytosol | 4.1.2.52 | NP_285614.1 | -
4 hydroxyphenylacetate 3 monooxygenase nadh | H+ + NADH + O2 + 4-Hydroxyphenylacetate => H2O + NAD+ + 3-4-Dihydroxyphenylacetate | cytosol | 1.14.14.9 | NP_285495.1 or NP_285546.1 | -

Genes: NP_285446.1, NP_285614.1, NP_285495.1, NP_285546.1, NP_285543.1, NP_285550.1, NP_285549.1